AGORA2 Eggerthella lenta 28B: Cell wall biosynthesis
Organism: Eggerthella lenta 28B
51 reactions and 60 genes.

- CMP + 2 proton + Plasmenylethanolamine <=> 1-Alkenyl-2-acylglycerol + CDP-ethanolamine(1-) in the cytosol. R07384, encoded by Eggerthella_lenta_28B.CDS.2021_CDS or Eggerthella_lenta_28B.CDS.2021.
- N-Acetyl-beta-D-mannosaminyl-1,4-N-acetyl-D- glucosaminyldiphosphoundecaprenol + 45 CDPglycerol <=> 45 CMP + 45 proton + Prenol-45n teichoic acid in the cytosol. CDP-glycerol polyglycerophosphate glycerophosphotransferase, no gene assigned.
- 45 D-alanine + 45 ATP + Prenol-45n teichoic acid => 45 AMP + 45 Water + 45 Diphosphate + Prenol-45n teichoic acid-alanine substituted in the cytosol. D-alanine-polyphosphoribitol ligase, encoded by (Eggerthella_lenta_28B.CDS.1227 or Eggerthella_lenta_28B.CDS.1227_CDS) and (Eggerthella_lenta_28B.CDS.1224 or Eggerthella_lenta_28B.CDS.1224_CDS) and (Eggerthella_lenta_28B.CDS.1226_CDS or Eggerthella_lenta_28B.CDS.1226) and (Eggerthella_lenta_28B.CDS.1225_CDS or Eggerthella_lenta_28B.CDS.1225).
- Peptidoglycan polymer (n-1 subunits) + Prenol-45n teichoic acid-alanine substituted <=> glycerol teichoic acid (n=45), linked, D-ala substituted + Undecaprenyl phosphate in the cytosol. Teichoic acid D-alanine substituted export, encoded by (Eggerthella_lenta_28B.CDS.861 or Eggerthella_lenta_28B.CDS.861_CDS) and (Eggerthella_lenta_28B.CDS.862_CDS or Eggerthella_lenta_28B.CDS.862 or Eggerthella_lenta_28B.CDS.854 or Eggerthella_lenta_28B.CDS.854_CDS).
- UDP-N-acetyl-alpha-D-glucosamine(2-) + Undecaprenyl phosphate => UMP + Undecaprenyl diphospho N-acetyl-glucosamine in the cytosol. UDP-N-acetylglucosamine:undecaprenylphosphate N-acetylglucosamine -1-phosphate transferase (EC 2.7.8.33), encoded by Eggerthella_lenta_28B.CDS.859 or Eggerthella_lenta_28B.CDS.859_CDS.
- Water + 30 UDP-N-acetyl-D-galactosamine(2-) + 30 UDPglucose <=> minor teichoic acid (acetylgalactosamine glucose phosphate, n=30) + 30 UDP + 30 UMP in the cytosol. Minor teichoic acid synthesis (n=30), no gene assigned.
- 45 UDP-N-acetyl-D-galactosamine(2-) + 45 UDP-D-glucuronate <=> 45 proton + teichuronic acid (GlcA + GalNac, 45 repeating unit) + 45 UDP + 45 UMP in the cytosol. teichuronic acid n=45 unlinked GalNAc-GlcA repeated, encoded by unknown genes and (Eggerthella_lenta_28B.CDS.2675_CDS or Eggerthella_lenta_28B.CDS.2675).
- UDP-N-acetylmuramoyl-L-alanyl-gamma-D-glutamyl-L-lysyl-D-alanyl-D-alanine + Undecaprenyl phosphate => Undecaprenyl-diphospho-N-acetylmuramoyl-L-alanyl-gamma-D-glutamyl-L-lysyl-D-alanyl-D-alanine + UMP in the cytosol. phospho-N-acetylmuramoyl-pentapeptide-transferase (gamma-glutamate) (EC 2.7.8.13), encoded by Eggerthella_lenta_28B.CDS.2021_CDS or Eggerthella_lenta_28B.CDS.2021.
- Undecaprenyl-diphospho-N-acetylmuramoyl-L-alanyl-gamma-D-glutamyl-L-lysyl-D-alanyl-D-alanine + UDP-N-acetyl-alpha-D-glucosamine(2-) => proton + Undecaprenyl-diphospho-N-acetylmuramoyl-(N-acetylglucosamine)-L-alanyl-gamma-D-glutamyl-L-lysyl-D-alanyl-D-alanine + UDP in the cytosol. UDP-N-acetylglucosamine-N-acetylmuramyl-(pentapeptide)pyrophosphoryl-undecaprenol N-acetylglucosamine transferase (EC 2.4.1.227), encoded by Eggerthella_lenta_28B.CDS.2018 or Eggerthella_lenta_28B.CDS.2018_CDS.
- ATP + Ammonium + Undecaprenyl-diphospho-N-acetylmuramoyl-(N-acetylglucosamine)-L-alanyl-gamma-D-glutamyl-L-lysyl-D-alanyl-D-alanine => ADP + proton + hydrogenphosphate + Undecaprenyl-diphospho-N-acetylmuramoyl-(N-acetylglucosamine)-L-alanyl-D-isoglutaminyl-L-lysyl-D-alanyl-D-alanine in the cytosol. glutamine synthetase (uaaGgla) (EC 6.3.1.2), encoded by Eggerthella_lenta_28B.CDS.907_CDS or Eggerthella_lenta_28B.CDS.907.
- Undecaprenyl phosphate + UDP-N-acetylmuramoyl-L-alanyl-D-glutamyl-meso-2,6-diaminopimeloyl-D-alanyl-D-alanine => Undecaprenyl-diphospho-N-acetylmuramoyl-L-alanyl-D-glutamyl-meso-2,6-diaminopimeloyl-D-alanyl-D-alanine + UMP in the cytosol. phospho-N-acetylmuramoyl-pentapeptide-transferase (meso-2,6-diaminopimelate) (EC 2.7.8.13), encoded by Eggerthella_lenta_28B.CDS.2021 or Eggerthella_lenta_28B.CDS.2021_CDS.
- UDP-N-acetyl-alpha-D-glucosamine(2-) + Undecaprenyl-diphospho-N-acetylmuramoyl-L-alanyl-D-glutamyl-meso-2,6-diaminopimeloyl-D-alanyl-D-alanine => proton + Undecaprenyl-diphospho-N-acetylmuramoyl-(N-acetylglucosamine)-L-ala-D-glu-meso-2,6-diaminopimeloyl-D-ala-D-ala + UDP in the cytosol. UDP-N-acetylglucosamine-N-acetylmuramyl-(pentapeptide)pyrophosphoryl-undecaprenol N-acetylglucosamine transferase (EC 2.4.1.227), encoded by Eggerthella_lenta_28B.CDS.2018 or Eggerthella_lenta_28B.CDS.2018_CDS.
- ATP + Ammonium + Undecaprenyl-diphospho-N-acetylmuramoyl-(N-acetylglucosamine)-L-ala-D-glu-meso-2,6-diaminopimeloyl-D-ala-D-ala => ADP + proton + hydrogenphosphate + Undecaprenyl-diphospho-N-acetylmuramoyl-(N-acetylglucosamine)-L-alanyl-D-glutaminyl-meso-2,6-diaminopimeloyl-D-alanyl-D-alanine in the cytosol. glutamine synthetase (uaagmda) (EC 6.3.1.2), encoded by Eggerthella_lenta_28B.CDS.907 or Eggerthella_lenta_28B.CDS.907_CDS.
- Peptidoglycan polymer (n-1 subunits) + proton + Undecaprenyl-diphospho-N-acetylmuramoyl-(N-acetylglucosamine)-L-ala-D-glu-meso-2,6-diaminopimeloyl-D-ala-D-ala => Peptidoglycan polymer (n subunits) + Carbon dioxide + Undecaprenyl diphosphate in the cytosol. Peptidoglycan subunit synthesis, encoded by Eggerthella_lenta_28B.CDS.716 or Eggerthella_lenta_28B.CDS.2165 or Eggerthella_lenta_28B.CDS.3032_CDS or Eggerthella_lenta_28B.CDS.716_CDS or Eggerthella_lenta_28B.CDS.3032 or Eggerthella_lenta_28B.CDS.2165_CDS.
- Water + Undecaprenyl diphosphate => proton + hydrogenphosphate + Undecaprenyl phosphate in the cytosol. undecaprenyl-diphosphatase (EC 3.6.1.27), encoded by Eggerthella_lenta_28B.CDS.611 or Eggerthella_lenta_28B.CDS.611_CDS.
- Peptidoglycan polymer (n-1 subunits) + Prenol-45n teichoic acid-glucose substituted <=> glycerol teichoic acid (n=45), linked, glucose substituted + Undecaprenyl phosphate in the cytosol. Teichoic acid glucose substituted export, encoded by (Eggerthella_lenta_28B.CDS.861_CDS or Eggerthella_lenta_28B.CDS.861) and (Eggerthella_lenta_28B.CDS.854_CDS or Eggerthella_lenta_28B.CDS.854 or Eggerthella_lenta_28B.CDS.862 or Eggerthella_lenta_28B.CDS.862_CDS).
- Peptidoglycan polymer (n-1 subunits) + Prenol-45n teichoic acid <=> glycerol teichoic acid (n=45), linked, unsubstituted + Undecaprenyl phosphate in the cytosol. Teichoic acid unsubstituted export, encoded by (Eggerthella_lenta_28B.CDS.861 or Eggerthella_lenta_28B.CDS.861_CDS) and (Eggerthella_lenta_28B.CDS.862 or Eggerthella_lenta_28B.CDS.862_CDS or Eggerthella_lenta_28B.CDS.854_CDS or Eggerthella_lenta_28B.CDS.854).
- Prenol-45n teichoic acid + 45 UDPglucose <=> 45 proton + Prenol-45n teichoic acid-glucose substituted + 45 UDP in the cytosol. Polyglycerol-phosphate alpha-glucosyltransferase, no gene assigned.
- Ethanolamine => Acetaldehyde + Ammonium in the cytosol. Ethanolamine ammonia-lyase (EC 4.3.1.7), encoded by Eggerthella_lenta_28B.CDS.2248 or Eggerthella_lenta_28B.CDS.2248_CDS.
- Acetyl-CoA + D-Glucosamine 1-phosphate => N-Acetyl-D-glucosamine 1-phosphate + Coenzyme A + proton in the cytosol. glucosamine-1-phosphate N-acetyltransferase (EC 2.3.1.157), encoded by (Eggerthella_lenta_28B.CDS.1061 or Eggerthella_lenta_28B.CDS.1061_CDS) and (Eggerthella_lenta_28B.CDS.1061_CDS or Eggerthella_lenta_28B.CDS.1061).
- ATP + Ammonium + Undecaprenyl-diphospho-N-acetylmuramoyl-(N-acetylglucosamine)-L-alanyl-D-glutamyl-L-lysyl-D-alanyl-D-alanine => ADP + proton + hydrogenphosphate + Undecaprenyl-diphospho-N-acetylmuramoyl-(N-acetylglucosamine)-L-alanyl-D-glutaminyl-L-lysyl-D-alanyl-D-alanine in the cytosol. glutamine synthetase (uaaAgld) (EC 6.3.1.2), encoded by Eggerthella_lenta_28B.CDS.907_CDS or Eggerthella_lenta_28B.CDS.907.
- Glycerol 3-phosphate + fa6coa,Iso-C16:0 CoA Isohexadecanoyl-CoA <=> 1-hexadecanoyl-sn-glycerol 3-phosphate + Coenzyme A in the cytosol. Hexadecanoyl(palmitoyl)-glycerol-3-phosphate O-acyltransferase, encoded by (Eggerthella_lenta_28B.CDS.497_CDS or Eggerthella_lenta_28B.CDS.497) and (Eggerthella_lenta_28B.CDS.464 or Eggerthella_lenta_28B.CDS.464_CDS).
- D-Glucosamine 1-phosphate <=> D-Glucosamine 6-phosphate in the cytosol. phosphoglucosamine mutase (EC 5.4.2.10), encoded by Eggerthella_lenta_28B.CDS.1347_CDS or Eggerthella_lenta_28B.CDS.1347 or Eggerthella_lenta_28B.CDS.105_CDS or Eggerthella_lenta_28B.CDS.105.
- Glycerol 3-phosphate + Stearoyl-CoA (n-C18:0CoA) => 1-octadecanoyl-sn-glycerol 3-phosphate + Coenzyme A in the cytosol. Stearoyl-glycerol-3-phosphate O-acyltransferase, encoded by (Eggerthella_lenta_28B.CDS.464_CDS or Eggerthella_lenta_28B.CDS.464) and (Eggerthella_lenta_28B.CDS.497_CDS or Eggerthella_lenta_28B.CDS.497).
- Glycerol 3-phosphate + Tetradecanoyl-CoA (n-C14:0CoA) <=> 1-tetradecanoyl-sn-glycerol 3-phosphate + Coenzyme A in the cytosol. Tetradecanoyl-CoA(myristoyl)-glycerol-3-phosphate O-acyltransferase, encoded by (Eggerthella_lenta_28B.CDS.497 or Eggerthella_lenta_28B.CDS.497_CDS) and (Eggerthella_lenta_28B.CDS.464 or Eggerthella_lenta_28B.CDS.464_CDS).
- dTDP-4-dehydro-6-deoxy-alpha-D-glucose(2-) => dTDP-4-dehydro-6-deoxy-L-mannose(2-) in the cytosol. DTDP-4-Dehydrorhamnose 3, 5-Epimerase (EC 5.1.3.13), encoded by Eggerthella_lenta_28B.CDS.851 or Eggerthella_lenta_28B.CDS.851_CDS.
- 24 D-alanine + 24 ATP + Myristoyllipoteichoic acid (n=24), linked, unsubstituted => 24 AMP + 24 Water + Myristoyllipoteichoic acid (n=24), linked, D-alanine substituted + 24 Diphosphate in the cytosol. Myristoyl-lipoteichoic acid synthesis n=24 unlinked D-alanine substituted, encoded by Eggerthella_lenta_28B.CDS.1227_CDS or Eggerthella_lenta_28B.CDS.1227.
- 24 D-alanine + 24 ATP + Palmitoyllipoteichoic acid (n=24), linked, unsubstituted => 24 AMP + 24 Water + Palmitoyllipoteichoic acid (n=24), linked, D-alanine substituted + 24 Diphosphate in the cytosol. Palmitoyl-lipoteichoic acid synthesis n=24 unlinked D-alanine substituted, encoded by Eggerthella_lenta_28B.CDS.1227_CDS or Eggerthella_lenta_28B.CDS.1227.
- 24 D-alanine + 24 ATP + Stearoyllipoteichoic acid (n=24), linked, unsubstituted => 24 AMP + 24 Water + 24 Diphosphate + Stearoyllipoteichoic acid (n=24), linked, D-alanine substituted in the cytosol. Stearoyl-lipoteichoic acid synthesis n=24 unlinked D-alanine substituted, encoded by Eggerthella_lenta_28B.CDS.1227_CDS or Eggerthella_lenta_28B.CDS.1227.
- Anteisopentadecanoyllipoteichoic acid (n=24), linked, unsubstituted + 24 D-alanine + 24 ATP => Anteisopentadecanoyllipoteichoic acid (n=24), linked, D-alanine substituted + 24 AMP + 24 Water + 24 Diphosphate in the cytosol. Anteisopentadecanoyl-lipoteichoic acid synthesis n=24 unlinked D-alanine substituted, encoded by Eggerthella_lenta_28B.CDS.1227_CDS or Eggerthella_lenta_28B.CDS.1227.
- Anteisoheptadecanoyllipoteichoic acid (n=24), linked, unsubstituted + 24 D-alanine + 24 ATP => Anteisoheptadecanoyllipoteichoic acid (n=24), linked, D-alanine substituted + 24 AMP + 24 Water + 24 Diphosphate in the cytosol. Anteisoheptadecanoyl-lipoteichoic acid synthesis n=24 unlinked D-alanine substituted, encoded by Eggerthella_lenta_28B.CDS.1227_CDS or Eggerthella_lenta_28B.CDS.1227.
- 24 D-alanine + 24 ATP + Isotetradecanoyllipoteichoic acid (n=24), linked, unsubstituted => 24 AMP + 24 Water + Isotetradecanoyllipoteichoic acid (n=24), linked, D-alanine substituted + 24 Diphosphate in the cytosol. Isotetradecanoyl-lipoteichoic acid synthesis n=24 unlinked D-alanine substituted, encoded by Eggerthella_lenta_28B.CDS.1227_CDS or Eggerthella_lenta_28B.CDS.1227.
- 24 D-alanine + 24 ATP + Isopentadecanoyllipoteichoic acid (n=24), linked, unsubstituted => 24 AMP + 24 Water + Isopentadecanoyllipoteichoic acid (n=24), linked, D-alanine substituted + 24 Diphosphate in the cytosol. Isopentadecanoyl-lipoteichoic acid synthesis n=24 unlinked D-alanine substituted, encoded by Eggerthella_lenta_28B.CDS.1227_CDS or Eggerthella_lenta_28B.CDS.1227.
- 24 D-alanine + 24 ATP + Isohexadecanoyllipoteichoic acid (n=24), linked, unsubstituted => 24 AMP + 24 Water + Isohexadecanoyllipoteichoic acid (n=24), linked, D-alanine substituted + 24 Diphosphate in the cytosol. Isohexadecanoyl-lipoteichoic acid synthesis n=24 unlinked D-alanine substituted, encoded by Eggerthella_lenta_28B.CDS.1227 or Eggerthella_lenta_28B.CDS.1227_CDS.
- 24 D-alanine + 24 ATP + Isoheptadecanoyllipoteichoic acid (n=24), linked, unsubstituted => 24 AMP + 24 Water + Isoheptadecanoyllipoteichoic acid (n=24), linked, D-alanine substituted + 24 Diphosphate in the cytosol. Isoheptadecanoyl-lipoteichoic acid synthesis n=24 unlinked D-alanine substituted, encoded by Eggerthella_lenta_28B.CDS.1227 or Eggerthella_lenta_28B.CDS.1227_CDS.
- Myristoyllipoteichoic acid (n=24), linked, unsubstituted + 24 UDP-N-acetyl-alpha-D-glucosamine(2-) <=> 24 proton + Myristoyllipoteichoic acid (n=24), linked, N-acetyl-D-glucosamine + 24 UDP in the cytosol. myristoyl-lipoteichoic acid synthesis (n=24), linked, N-acetylglucosamine substituted (EC 2.7.8.-), encoded by Eggerthella_lenta_28B.CDS.859 or Eggerthella_lenta_28B.CDS.859_CDS.
- Palmitoyllipoteichoic acid (n=24), linked, unsubstituted + 24 UDP-N-acetyl-alpha-D-glucosamine(2-) <=> 24 proton + Palmitoyllipoteichoic acid (n=24), linked, N-acetyl-D-glucosamine + 24 UDP in the cytosol. palmitoyl-lipoteichoic acid synthesis (n=24), linked, N-acetylglucosamine substituted (EC 2.7.8.-), encoded by Eggerthella_lenta_28B.CDS.859 or Eggerthella_lenta_28B.CDS.859_CDS.
- Stearoyllipoteichoic acid (n=24), linked, unsubstituted + 24 UDP-N-acetyl-alpha-D-glucosamine(2-) <=> 24 proton + Stearoyllipoteichoic acid (n=24), linked, N-acetyl-D-glucosamine + 24 UDP in the cytosol. stearoyl-lipoteichoic acid synthesis (n=24), linked, N-acetylglucosamine substituted (EC 2.7.8.-), encoded by Eggerthella_lenta_28B.CDS.859 or Eggerthella_lenta_28B.CDS.859_CDS.
- Anteisopentadecanoyllipoteichoic acid (n=24), linked, unsubstituted + 24 UDP-N-acetyl-alpha-D-glucosamine(2-) <=> Anteisopentadecanoyllipoteichoic acid (n=24), linked, N-acetyl-D-glucosamine + 24 proton + 24 UDP in the cytosol. anteisopentadecanoyl-lipoteichoic acid synthesis (n=24), linked, N-acetylglucosamine substituted (EC 2.7.8.-), encoded by Eggerthella_lenta_28B.CDS.859_CDS or Eggerthella_lenta_28B.CDS.859.
- Anteisoheptadecanoyllipoteichoic acid (n=24), linked, unsubstituted + 24 UDP-N-acetyl-alpha-D-glucosamine(2-) <=> Anteisoheptadecanoyllipoteichoic acid (n=24), linked, N-acetyl-D-glucosamine + 24 proton + 24 UDP in the cytosol. anteisoheptadecanoyl-lipoteichoic acid synthesis (n=24), linked, N-acetylglucosamine substituted (EC 2.7.8.-), encoded by Eggerthella_lenta_28B.CDS.859_CDS or Eggerthella_lenta_28B.CDS.859.
- Isotetradecanoyllipoteichoic acid (n=24), linked, unsubstituted + 24 UDP-N-acetyl-alpha-D-glucosamine(2-) <=> 24 proton + Isotetradecanoyllipoteichoic acid (n=24), linked, N-acetyl-D-glucosamine + 24 UDP in the cytosol. isotetradecanoyl-lipoteichoic acid synthesis (n=24), linked, N-acetylglucosamine substituted (EC 2.7.8.-), encoded by Eggerthella_lenta_28B.CDS.859_CDS or Eggerthella_lenta_28B.CDS.859.
- Isopentadecanoyllipoteichoic acid (n=24), linked, unsubstituted + 24 UDP-N-acetyl-alpha-D-glucosamine(2-) <=> 24 proton + Isopentadecanoyllipoteichoic acid (n=24), linked, N-acetyl-D-glucosamine + 24 UDP in the cytosol. isopentadecanoyl-lipoteichoic acid synthesis (n=24), linked, N-acetylglucosamine substituted (EC 2.7.8.-), encoded by Eggerthella_lenta_28B.CDS.859 or Eggerthella_lenta_28B.CDS.859_CDS.
- Isohexadecanoyllipoteichoic acid (n=24), linked, unsubstituted + 24 UDP-N-acetyl-alpha-D-glucosamine(2-) <=> 24 proton + Isohexadecanoyllipoteichoic acid (n=24), linked, N-acetyl-D-glucosamine + 24 UDP in the cytosol. isohexadecanoyl-lipoteichoic acid synthesis (n=24), linked, N-acetylglucosamine substituted (EC 2.7.8.-), encoded by Eggerthella_lenta_28B.CDS.859_CDS or Eggerthella_lenta_28B.CDS.859.
- Isoheptadecanoyllipoteichoic acid (n=24), linked, unsubstituted + 24 UDP-N-acetyl-alpha-D-glucosamine(2-) <=> 24 proton + Isoheptadecanoyllipoteichoic acid (n=24), linked, N-acetyl-D-glucosamine + 24 UDP in the cytosol. isoheptadecanoyl-lipoteichoic acid synthesis (n=24), linked, N-acetylglucosamine substituted (EC 2.7.8.-), encoded by Eggerthella_lenta_28B.CDS.859_CDS or Eggerthella_lenta_28B.CDS.859.
- proton + Nicotinamide adenine dinucleotide phosphate - reduced + UDP-N-acetyl-3-O-(1-carboxyvinyl)-D-glucosamine => Nicotinamide adenine dinucleotide phosphate + UDP-N-acetylmuramate in the cytosol. UDP-N-acetylenolpyruvoylglucosamine reductase (EC 1.1.1.158), encoded by Eggerthella_lenta_28B.CDS.2016_CDS or Eggerthella_lenta_28B.CDS.2016 or Eggerthella_lenta_28B.CDS.386_CDS or Eggerthella_lenta_28B.CDS.386.
- L-alanine + ATP + UDP-N-acetylmuramate => ADP + proton + hydrogenphosphate + UDP-N-acetylmuramoyl-L-alanine in the cytosol. UDP-N-acetylmuramoyl-L-alanine synthetase (EC 6.3.2.8), encoded by Eggerthella_lenta_28B.CDS.2017 or Eggerthella_lenta_28B.CDS.2017_CDS.
- ATP + D-Glutamate + UDP-N-acetylmuramoyl-L-alanine => ADP + proton + hydrogenphosphate + UDP-N-acetylmuramoyl-L-alanyl-D-glutamate in the cytosol. UDP-N-acetylmuramoyl-L-alanyl-D-glutamate synthetase (EC 6.3.2.9), encoded by Eggerthella_lenta_28B.CDS.2020_CDS or Eggerthella_lenta_28B.CDS.2020.
- ATP + L-lysine + UDP-N-acetylmuramoyl-L-alanyl-D-glutamate <=> ADP + proton + hydrogenphosphate + UDP-N-acetylmuramoyl-L-alanyl-alpha-D-glutamyl-L-lysine in the cytosol. UDP-N-acetylmuramoyl-L-alanyl-D-glutamate:L-lysine ligase, encoded by Eggerthella_lenta_28B.CDS.2270 or Eggerthella_lenta_28B.CDS.2270_CDS.
- meso-2,6-Diaminoheptanedioate + ATP + UDP-N-acetylmuramoyl-L-alanyl-D-glutamate => ADP + proton + hydrogenphosphate + UDP-N-acetylmuramoyl-L-alanyl-D-gamma-glutamyl-meso-2,6-diaminopimelate in the cytosol. UDP-N-acetylmuramoyl-L-alanyl-D-glutamyl-meso-2,6-diaminopimelate synthetase (EC 6.3.2.13), encoded by Eggerthella_lenta_28B.CDS.2023 or Eggerthella_lenta_28B.CDS.2023_CDS.
- D-Alanyl-D-alanine + ATP + UDP-N-acetylmuramoyl-L-alanyl-D-gamma-glutamyl-meso-2,6-diaminopimelate => ADP + proton + hydrogenphosphate + UDP-N-acetylmuramoyl-L-alanyl-D-glutamyl-meso-2,6-diaminopimeloyl-D-alanyl-D-alanine in the cytosol. UDP-N-acetylmuramoyl-L-alanyl-D-glutamyl-meso-2,6-diaminopimeloyl-D-alanyl-D-alanine synthetase (EC 6.3.2.15), no gene assigned.
- Farnesyl diphosphate + 8 Isopentenyl diphosphate => 8 Diphosphate + Undecaprenyl diphosphate in the cytosol. Undecaprenyl diphosphate synthase (EC 2.5.1.31), encoded by Eggerthella_lenta_28B.CDS.822 or Eggerthella_lenta_28B.CDS.822_CDS.